A KEGG organism pathway
Organism: Mycobacterium kokjensenii (Prokaryotes > Bacteria > Actinomycetota > Mycolicibacter)
The steps and any description are KEGG's general ones. This genome's genes are matched to them by orthology.
Only part of this genome's gene assignments is listed here.

Reaction sequence 1 (genes listed for only part of it)
1. 5-Phospho-alpha-D-ribose 1-diphosphate <=> 1-(5-Phospho-D-ribosyl)-ATP. 1-(5-Phospho-D-ribosyl)-ATP + Diphosphate <=> ATP + 5-Phospho-alpha-D-ribose 1-diphosphate (R01071, EC 2.4.2.17). Catalysed by ATP phosphoribosyltransferase: hisG (MU0083_001656).
2. 1-(5-Phospho-D-ribosyl)-ATP => Phosphoribosyl-AMP. Reaction R04035.
3. Phosphoribosyl-AMP => 5-(5-Phospho-D-ribosylaminoformimino)-1-(5-phosphoribosyl)-imidazole-4-carboxamide. Phosphoribosyl-AMP + H2O <=> 5-(5-Phospho-D-ribosylaminoformimino)-1-(5-phosphoribosyl)-imidazole-4-carboxamide (R04037, EC 3.5.4.19). Catalysed by phosphoribosyl-AMP cyclohydrolase: hisI (MU0083_001995).
4. 5-(5-Phospho-D-ribosylaminoformimino)-1-(5-phosphoribosyl)-imidazole-4-carboxamide => N-(5'-Phospho-D-1'-ribulosylformimino)-5-amino-1-(5''-phospho-D-ribosyl)-4-imidazolecarboxamide. Reaction R04640.
5. N-(5'-Phospho-D-1'-ribulosylformimino)-5-amino-1-(5''-phospho-D-ribosyl)-4-imidazolecarboxamide => D-erythro-1-(Imidazol-4-yl)glycerol 3-phosphate. N-(5'-Phospho-D-1'-ribulosylformimino)-5-amino-1-(5''-phospho-D-ribosyl)-4-imidazolecarboxamide + L-Glutamine <=> D-erythro-1-(Imidazol-4-yl)glycerol 3-phosphate + 1-(5'-Phosphoribosyl)-5-amino-4-imidazolecarboxamide + L-Glutamate (R04558, EC 4.3.2.10). Catalysed by imidazole glycerol-phosphate synthase subunit HisF: hisF (MU0083_001996); imidazole glycerol-phosphate synthase subunit HisH: hisH (MU0083_001999).
6. D-erythro-1-(Imidazol-4-yl)glycerol 3-phosphate => 3-(Imidazol-4-yl)-2-oxopropyl phosphate. D-erythro-1-(Imidazol-4-yl)glycerol 3-phosphate <=> 3-(Imidazol-4-yl)-2-oxopropyl phosphate + H2O (R03457, EC 4.2.1.19). Catalysed by imidazoleglycerol-phosphate dehydratase: hisB (MU0083_002000).
7. 3-(Imidazol-4-yl)-2-oxopropyl phosphate <=> L-Histidinol phosphate. Reaction R03243.
8. L-Histidinol phosphate => L-Histidinol. L-Histidinol phosphate + H2O <=> L-Histidinol + Orthophosphate (R03013, EC 3.1.3.15). Catalysed by histidinol-phosphatase: hisN (MU0083_002641).
9. L-Histidinol => L-Histidinal. L-Histidinol + NAD+ <=> L-Histidinal + NADH + H+ (R03012, EC 1.1.1.23). Catalysed by histidinol dehydrogenase: hisD (MU0083_002002).
10. L-Histidinal => L-Histidine. L-Histidinal + H2O + NAD+ <=> L-Histidine + NADH + H+ (R01163, EC 1.1.1.23). Catalysed by histidinol dehydrogenase: hisD.

Reaction sequence 2 (genes listed for only part of it)
1. L-Glutamate + L-Cysteine => gamma-L-Glutamyl-L-cysteine. ATP + L-Glutamate + L-Cysteine <=> ADP + Orthophosphate + gamma-L-Glutamyl-L-cysteine (R00894, EC 6.3.2.2). Catalysed by glutamate---cysteine ligase: egtA (MU0083_003606).
2. New starting compound: L-Histidine => Hercynine. L-Histidine + 3 S-Adenosyl-L-methionine + H+ <=> Hercynine + 3 S-Adenosyl-L-homocysteine (R01169, EC 2.1.1.44). Catalysed by L-histidine Nalpha-methyltransferase: egtD (MU0083_003603).
3. gamma-L-Glutamyl-L-cysteine + Hercynine => gamma-L-Glutamyl-S-(hercyn-2-yl)-L-cysteine S-oxide. Hercynine + gamma-L-Glutamyl-L-cysteine + Oxygen <=> gamma-L-Glutamyl-S-(hercyn-2-yl)-L-cysteine S-oxide + H2O (R11013, EC 1.14.99.50). Catalysed by gamma-glutamyl hercynylcysteine S-oxide synthase: egtB (MU0083_003605).
4. gamma-L-Glutamyl-S-(hercyn-2-yl)-L-cysteine S-oxide => S-(Hercyn-2-yl)-L-cysteine S-oxide. gamma-L-Glutamyl-S-(hercyn-2-yl)-L-cysteine S-oxide + H2O <=> S-(Hercyn-2-yl)-L-cysteine S-oxide + L-Glutamate (R11021, EC 3.5.1.118). Catalysed by gamma-glutamyl hercynylcysteine S-oxide hydrolase: egtC (MU0083_003604).
5. S-(Hercyn-2-yl)-L-cysteine S-oxide => Ergothioneine. Reaction R11023.

Further reactions
- Imidazole-4-acetaldehyde => Imidazole-4-acetate. Imidazole-4-acetaldehyde + NAD+ + H2O <=> Imidazole-4-acetate + NADH + H+ (R04065, EC 1.2.1.3). Catalysed by aldehyde dehydrogenase (NAD+): MU0083_003215.

The pathway described above: Histidine metabolism - Mycobacterium kokjensenii
KEGG pathway mkk00340
Class: Metabolism > Amino acid metabolism

Modules complete in this genome
- Histidine biosynthesis, PRPP => histidine (M00026)
